One subsystem of phaeogem Hapterophycus canaliculatus MALE, a genome-scale metabolic model of Hapterophycus canaliculatus: 4 reactions and 66 genes.

- a CDP-diacylglycerol + myo-inositol → a 1-phosphatidyl-1D-myo-inositol + CMP + H+ in the cytosol. 2.7.8.11-RXN, encoded by (H_canaliculatus_M_contigs13021_2_1 and H_canaliculatus_M_contigs972_1_1 and H_canaliculatus_M_contigs61297_1_1) or (H_canaliculatus_M_contigs61297_1_1) or (H_canaliculatus_M_contigs972_1_1) or (H_canaliculatus_M_contigs13021_2_1 and H_canaliculatus_M_contigs61297_1_1).
- a 1-phosphatidyl-1D-myo-inositol + ATP → ADP + H+ + a 1-phosphatidyl-1D-myo-inositol 4-phosphate in the cytosol. 1-phosphatidylinositol 4-kinase, encoded by (H_canaliculatus_M_contigs14407_1_1) or (H_canaliculatus_M_contigs29300_1_1) or (H_canaliculatus_M_contigs73603_1_1) or (H_canaliculatus_M_contigs21728_1_2) or (H_canaliculatus_M_contigs17455_1_1) or (H_canaliculatus_M_contigs2660_2_1) or (H_canaliculatus_M_contigs4254_2_1 and H_canaliculatus_M_contigs17166_1_1) or (H_canaliculatus_M_contigs34400_1_1 and H_canaliculatus_M_contigs7621_1_1 and H_canaliculatus_M_contigs25599_1_1) or (H_canaliculatus_M_contigs15652_1_1 and H_canaliculatus_M_contigs19401_1_1 and H_canaliculatus_M_contigs73603_1_1 and H_canaliculatus_M_contigs73255_1_1 and H_canaliculatus_M_contigs14407_1_1) or (H_canaliculatus_M_contigs5379_1_1) or (H_canaliculatus_M_contigs9718_1_1 and H_canaliculatus_M_contigs20177_1_1 and H_canaliculatus_M_contigs39013_1_1 and H_canaliculatus_M_contigs17692_1_1) or (H_canaliculatus_M_contigs17692_1_1) or (H_canaliculatus_M_contigs53572_1_1) or (H_canaliculatus_M_contigs19401_1_1) or (H_canaliculatus_M_contigs73603_1_1 and H_canaliculatus_M_contigs15652_1_1 and H_canaliculatus_M_contigs73255_1_1) or (H_canaliculatus_M_contigs2402_1_1) or (H_canaliculatus_M_contigs39013_1_1) or (H_canaliculatus_M_contigs17166_1_1) or (H_canaliculatus_M_contigs4254_2_1) or (H_canaliculatus_M_contigs21728_1_2 and H_canaliculatus_M_contigs53572_1_1) or (H_canaliculatus_M_contigs31796_1_1) or (H_canaliculatus_M_contigs15818_1_1) or (H_canaliculatus_M_contigs17856_1_1) or (H_canaliculatus_M_contigs46547_1_1) or (H_canaliculatus_M_contigs9718_1_1) or (H_canaliculatus_M_contigs15652_1_1 and H_canaliculatus_M_contigs73603_1_1) or (H_canaliculatus_M_contigs73255_1_1).
- a 1-phosphatidyl-1D-myo-inositol 4-phosphate + ATP → a 1-phosphatidyl-1D-myo-inositol 4,5-bisphosphate + ADP + H+ in the cytosol. 1-phosphatidylinositol-4-phosphate 5-kinase, encoded by (H_canaliculatus_M_contigs4047_1_1) or (H_canaliculatus_M_contigs73303_1_1) or (H_canaliculatus_M_contigs13814_1_1) or (H_canaliculatus_M_contigs1319_1_1) or (H_canaliculatus_M_contigs7329_1_1) or (H_canaliculatus_M_contigs911_2_1) or (H_canaliculatus_M_contigs51709_1_1) or (H_canaliculatus_M_contigs62930_1_1) or (H_canaliculatus_M_contigs29459_1_1) or (H_canaliculatus_M_contigs1414_3_1 and H_canaliculatus_M_contigs1414_1_1) or (H_canaliculatus_M_contigs40884_2_1) or (H_canaliculatus_M_contigs4765_1_1) or (H_canaliculatus_M_contigs17151_1_1) or (H_canaliculatus_M_contigs32391_1_1 and H_canaliculatus_M_contigs52723_1_1) or (H_canaliculatus_M_contigs1414_3_1) or (H_canaliculatus_M_contigs31507_1_1) or (H_canaliculatus_M_contigs47719_1_1) or (H_canaliculatus_M_contigs1414_1_1) or (H_canaliculatus_M_contigs30473_1_1 and H_canaliculatus_M_contigs31507_1_1) or (H_canaliculatus_M_contigs38423_1_1) or (H_canaliculatus_M_contigs60660_1_1 and H_canaliculatus_M_contigs4765_1_1 and H_canaliculatus_M_contigs48679_1_1) or (H_canaliculatus_M_contigs6545_1_1) or (H_canaliculatus_M_contigs69156_1_1 and H_canaliculatus_M_contigs20705_1_1) or (H_canaliculatus_M_contigs10316_1_1 and H_canaliculatus_M_contigs911_2_1) or (H_canaliculatus_M_contigs13498_1_1) or (H_canaliculatus_M_contigs28795_1_1) or (H_canaliculatus_M_contigs60660_1_1 and H_canaliculatus_M_contigs4765_1_1 and H_canaliculatus_M_contigs40884_2_1 and H_canaliculatus_M_contigs48679_1_1) or (H_canaliculatus_M_contigs60660_1_1) or (H_canaliculatus_M_contigs80_1_1) or (H_canaliculatus_M_contigs60660_1_1 and H_canaliculatus_M_contigs48679_1_1) or (H_canaliculatus_M_contigs48679_1_1) or (H_canaliculatus_M_contigs57872_1_1).
- a 1-phosphatidyl-1D-myo-inositol 4,5-bisphosphate + H2O → a 1,2-diacyl-sn-glycerol + D-myo-inositol (1,4,5)-trisphosphate + H+ in the cytosol. 1-phosphatidyl-1D-myo-inositol-4,5-bisphosphate inositoltrisphosphohydrolase, encoded by (H_canaliculatus_M_contigs16614_1_1) or (H_canaliculatus_M_contigs30092_1_1) or (H_canaliculatus_M_contigs925_1_1 and H_canaliculatus_M_contigs7472_1_1) or (H_canaliculatus_M_contigs925_1_1) or (H_canaliculatus_M_contigs684_1_1) or (H_canaliculatus_M_contigs7472_1_1) or (H_canaliculatus_M_contigs30092_1_1 and H_canaliculatus_M_contigs27590_1_1 and H_canaliculatus_M_contigs55306_1_1) or (H_canaliculatus_M_contigs75584_1_1).

Subsystem: D-myo-inositol (1,4,5)-trisphosphate biosynthesis